L-leucine degradation in Paragonimus westermani

Class: Amino-acid degradation. Proteins placed by automatic annotation (unreviewed entries).

Sub-pathway: (S)-3-hydroxy-3-methylglutaryl-CoA from 3-isovaleryl-CoA
Step 2 of 3: methylcrotonoyl-CoA carboxylase (EC 6.4.1.4). Genes: DEA37_0010295 (A0A5J4P0N0)
  3-methylbut-2-enoyl-CoA + hydrogencarbonate + ATP = 3-methyl-(2E)-glutaconyl-CoA + ADP + phosphate + H(+) [RHEA:13589]
